A KEGG organism pathway
Organism: Arcticibacterium luteifluviistationis (Prokaryotes > Bacteria > Bacteroidota > Arcticibacterium)
Projected from a reference pathway through KEGG orthologs, so not all of it need apply to this organism.

[Genes]
  DJ013_08605: DNA ligase (NAD(+)) LigA [K01972; EC 6.5.1.2]
  DJ013_02885: DNA polymerase III subunit alpha [K02337; EC 2.7.7.7]
  DJ013_05805: DNA polymerase III subunit alpha [K02337; EC 2.7.7.7]
  dnaN (DJ013_16630): DNA polymerase III subunit beta [K02338; EC 2.7.7.7]
  holA (DJ013_01270): DNA polymerase III subunit delta [K02340; EC 2.7.7.7]
  DJ013_07215: DNA polymerase III subunit delta [K02341; EC 2.7.7.7]
  DJ013_02675: DNA polymerase III subunit epsilon [K02342; EC 2.7.7.7]
  DJ013_15345: DNA polymerase III subunit epsilon [K02342; EC 2.7.7.7]
  DJ013_06715: DNA polymerase III subunit gamma/tau [K02343; EC 2.7.7.7]
  DJ013_12650: DNA mismatch repair protein MutS [K03555]
  mutL (DJ013_16080): DNA mismatch repair protein MutL [K03572]
  DJ013_04535: ATP-dependent DNA helicase PcrA [K03657; EC 5.6.2.4]
  DJ013_07350: hypothetical protein [K06223; EC 2.1.1.72]
  DJ013_13180: endonuclease MutS2 [K07456]
  recJ (DJ013_06110): single-stranded-DNA-specific exonuclease [K07462; EC 3.1.-.-]

The pathway described above: Mismatch repair - Arcticibacterium luteifluviistationis
KEGG pathway als03430
Class: Genetic Information Processing > Replication and repair
